Sulfate assimilation in Rhinopomastus cyanomelas

Class: Sulfur metabolism. Proteins placed by automatic annotation (unreviewed entries).

Other members. Genes: Papss2 (RHICYA_R01053, A0A7L1NHB2), Papss1 (RHICYA_R06590, A0A7L1NZY2)
